DUMP biosynthesis in Halioglobus maricola

Class: Pyrimidine metabolism. Proteins placed by automatic annotation (unreviewed entries).

Sub-pathway: dUMP from dCTP (dUTP route)
Step 1 of 2: dCTP deaminase (EC 3.5.4.13). Genes: dcd (EY643_04005, A0A5P9NGC6)
  dCTP + H2O + H(+) = dUTP + NH4(+) [RHEA:22680]
